A KEGG organism pathway
Organism: Planococcus halotolerans (Prokaryotes > Bacteria > Bacilli > Planococcus)
Derived from the reference map by orthology, which does not show that the pathway is active here.
Only part of this genome's gene assignments is listed here.

Reaction sequence 1
1. L-Serine => O-Acetyl-L-serine. L-Serine + Acetyl-CoA <=> O-Acetyl-L-serine + CoA (R00586, EC 2.3.1.30). Catalysed by serine O-acetyltransferase: cysE (DNR44_003160).
2. O-Acetyl-L-serine + Hydrogen sulfide => L-Cysteine. O-Acetyl-L-serine + Hydrogen sulfide <=> L-Cysteine + Acetate (R00897, EC 2.5.1.47). Catalysed by cysteine synthase: cysK (DNR44_003320), cysK (DNR44_016310).

Further reactions
* 3'-Phosphoadenylyl sulfate => Adenylyl sulfate. 3'-Phosphoadenylyl sulfate + H2O <=> Adenylyl sulfate + Orthophosphate (R00508, EC 3.1.3.7). Catalysed by bifunctional oligoribonuclease and PAP phosphatase NrnA: DNR44_014135.
* O-Succinyl-L-homoserine + Hydrogen sulfide => Succinate + L-Homocysteine. O-Succinyl-L-homoserine + Hydrogen sulfide <=> L-Homocysteine + Succinate (R01288, EC 2.5.1.48). Catalysed by cystathionine gamma-synthase: DNR44_008980, DNR44_017150.
* L-Homocysteine => Hydrogen sulfide. L-Homocysteine + H2O <=> Hydrogen sulfide + Ammonia + 2-Oxobutanoate (R01283, EC 4.4.1.2). Catalysed by cystathionine gamma-lyase / homocysteine desulfhydrase: DNR44_007335.
* Thiosulfate => Sulfite. Thiosulfate + Cyanide ion <=> Sulfite + Thiocyanate (R01931, EC 2.8.1.1). Catalysed by thiosulfate/3-mercaptopyruvate sulfurtransferase: DNR44_011330, DNR44_016880.
* L-Homoserine => O-Succinyl-L-homoserine. Succinyl-CoA + L-Homoserine <=> CoA + O-Succinyl-L-homoserine (R01777, EC 2.3.1.46). Catalysed by homoserine O-acetyltransferase/O-succinyltransferase: DNR44_007070, DNR44_017340.
* Alkanesulfonate => Sulfite. Alkanesulfonate + Reduced FMN + Oxygen <=> Aldehyde + FMN + Sulfite + H2O (R07210, EC 1.14.14.5). Catalysed by FMN reductase: DNR44_007295, DNR44_017100.
* Dimethyl sulfone => Methanesulfonic acid. Dimethyl sulfone + 2 Reduced FMN + 2 Oxygen <=> Methanesulfonic acid + Formaldehyde + 2 FMN + 2 H2O (R10203, EC 1.14.14.35). Catalysed by dimethylsulfone monooxygenase: DNR44_008345.
* Methanesulfonic acid => Sulfite. Methanesulfonic acid + Reduced FMN + Oxygen <=> FMN + Sulfite + H2O + Formaldehyde (R10206, EC 1.14.14.34, 1.14.14.5). Catalysed by FMN reductase: DNR44_007295, DNR44_017100.

Other genes on the map
* DNR44_008135: aliphatic sulfonate ABC transporter substrate-binding protein [K15553]
* DNR44_008130: ABC transporter permease subunit [K15554]
* DNR44_008125: ATP-binding cassette domain-containing protein [K15555; EC 7.6.2.14]

This pathway is Sulfur metabolism - Planococcus halotolerans.
KEGG pathway play00920
Class: Metabolism > Energy metabolism

Sulfur is an essential element for life and the metabolism of organic sulfur compounds plays an important role in the global sulfur cycle. Sulfur occurs in various oxidation states ranging from +6 in sulfate to -2 in sulfide (H2S). Sulfate reduction can occur in both an energy consuming assimilatory pathway and an energy producing dissimilatory pathway. The assimilatory pathway, which is found in a wide range of organisms, produces reduced sulfur compounds for the biosynthesis of S-containing amino acids and does not lead to direct excretion of sulfide. In the dissimilatory pathway, which is restricted to obligatory anaerobic bacterial and archaeal lineages, sulfate (or sulfur) is the terminal electron acceptor of the respiratory chain producing large quantities of inorganic sulfide. Both pathways start from the activation of sulfate by reaction with ATP to form adenylyl sulfate (APS). In the assimilatory pathway APS is converted to 3'-phosphoadenylyl sulfate (PAPS) and then reduced to sulfite, and sulfite is further reduced to sulfide by the assimilatory sulfite reductase. In the dissimilatory pathway APS is directly reduced to sulfite, and sulfite is further reduced to sulfide by the dissimilatory sulfite reductase. The capacity for oxidation of sulfur is quite widespread among bacteria and archaea, comprising phototrophs and chemolithoautotrophs. The SOX (sulfur-oxidation) system is a well-known sulfur oxidation pathway and is found in both photosynthetic and non-photosynthetic sulfur-oxidizing bacteria. Green sulfur bacteria and purple sulfur bacteria carry out anoxygenic photosynthesis with reduced sulfur compounds such as sulfide and elemental sulfur, as well as thiosulfate (in some species with the SOX system), as the electron donor for photoautotrophic growth. In some chemolithoautotrophic sulfur oxidizers (such as Thiobacillus denitrificans), it has been suggested that dissimilatory sulfur reduction enzymes operate in the reverse direction, forming a sulfur oxidation pathway from sulfite to APS and then to sulfate.

Modules complete in this genome
* Cysteine biosynthesis, serine => cysteine (M00021)
